MapMan bin: Chromatin organisation > histone chaperone activities > histone chaperone (NASP)
Species: Fragaria vesca
Database: MapMan bin assignment (PLAZA 5.0)
Identifier: 12.2.5
Parent bin: Chromatin organisation > histone chaperone activities

Genes assigned to this bin (1):
- FvH4_1g14490
